# Fatty acid biosynthesis - Paenibacillus graminis
KEGG pathway pgm00061
Organism: Paenibacillus graminis (Prokaryotes > Bacteria > Bacilli > Paenibacillus)
Genes are placed on KEGG's reference pathway by orthology. The organism may not use every step.
Class: Metabolism > Lipid metabolism

[Fatty acid biosynthesis, elongation (module M00083, complete in this genome)]
Step 1: Acetyl-[acyl-carrier protein] + Malonyl-[acyl-carrier protein] => Acetoacetyl-[acp]. Acetyl-[acyl-carrier protein] + Malonyl-[acyl-carrier protein] <=> Acetoacetyl-[acp] + CO2 + Acyl-carrier protein (R04355, EC 2.3.1.179). Catalysed by 3-oxoacyl-[acyl-carrier-protein] synthase II: PGRAT_14135, PGRAT_14670.
Step 2: Acetoacetyl-[acp] <=> (3R)-3-Hydroxybutanoyl-[acyl-carrier protein]. (3R)-3-Hydroxybutanoyl-[acyl-carrier protein] + NADP+ <=> Acetoacetyl-[acp] + NADPH + H+ (R04533, EC 1.1.1.100). Catalysed by 3-oxoacyl-[acyl-carrier protein] reductase: PGRAT_12825, PGRAT_14660, PGRAT_18285, PGRAT_30340, PGRAT_31145, PGRAT_31875.
Step 3: (3R)-3-Hydroxybutanoyl-[acyl-carrier protein] <=> But-2-enoyl-[acyl-carrier protein]. (3R)-3-Hydroxybutanoyl-[acyl-carrier protein] <=> But-2-enoyl-[acyl-carrier protein] + H2O (R04428, EC 4.2.1.59). Catalysed by 3-hydroxyacyl-[acyl-carrier-protein] dehydratase: PGRAT_09110, PGRAT_30095.
Step 4: But-2-enoyl-[acyl-carrier protein] <=> Butyryl-[acp]. Butyryl-[acp] + NAD+ <=> But-2-enoyl-[acyl-carrier protein] + NADH + H+ (R04429, EC 1.3.1.9). Catalysed by enoyl-[acyl-carrier protein] reductase / trans-2-enoyl-CoA reductase (NAD+): PGRAT_25500.
Step 5: Butyryl-[acp] + Malonyl-[acyl-carrier protein] => 3-Oxohexanoyl-[acp]. Butyryl-[acp] + Malonyl-[acyl-carrier protein] <=> 3-Oxohexanoyl-[acp] + CO2 + Acyl-carrier protein (R04952, EC 2.3.1.179). Catalysed by 3-oxoacyl-[acyl-carrier-protein] synthase II: PGRAT_14135, PGRAT_14670.
Step 6: 3-Oxohexanoyl-[acp] <=> (3R)-3-Hydroxyhexanoyl-[acyl-carrier protein]. (3R)-3-Hydroxyhexanoyl-[acyl-carrier protein] + NADP+ <=> 3-Oxohexanoyl-[acp] + NADPH + H+ (R04953, EC 1.1.1.100). Catalysed by 3-oxoacyl-[acyl-carrier protein] reductase: PGRAT_12825, PGRAT_14660, PGRAT_18285, PGRAT_30340, PGRAT_31145, PGRAT_31875.
Step 7: (3R)-3-Hydroxyhexanoyl-[acyl-carrier protein] <=> trans-Hex-2-enoyl-[acp]. (3R)-3-Hydroxyhexanoyl-[acyl-carrier protein] <=> trans-Hex-2-enoyl-[acp] + H2O (R04954, EC 4.2.1.59). Catalysed by 3-hydroxyacyl-[acyl-carrier-protein] dehydratase: PGRAT_09110, PGRAT_30095.
Step 8: trans-Hex-2-enoyl-[acp] <=> Hexanoyl-[acp]. Hexanoyl-[acp] + NAD+ <=> trans-Hex-2-enoyl-[acp] + NADH + H+ (R04955, EC 1.3.1.9). Catalysed by enoyl-[acyl-carrier protein] reductase / trans-2-enoyl-CoA reductase (NAD+): PGRAT_25500.
Step 9: Hexanoyl-[acp] + Malonyl-[acyl-carrier protein] => 3-Oxooctanoyl-[acp]. Hexanoyl-[acp] + Malonyl-[acyl-carrier protein] <=> 3-Oxooctanoyl-[acp] + CO2 + Acyl-carrier protein (R04957, EC 2.3.1.179). Catalysed by 3-oxoacyl-[acyl-carrier-protein] synthase II: PGRAT_14135, PGRAT_14670.
Step 10: 3-Oxooctanoyl-[acp] <=> (3R)-3-Hydroxyoctanoyl-[acyl-carrier protein]. (3R)-3-Hydroxyoctanoyl-[acyl-carrier protein] + NADP+ <=> 3-Oxooctanoyl-[acp] + NADPH + H+ (R04536, EC 1.1.1.100). Catalysed by 3-oxoacyl-[acyl-carrier protein] reductase: PGRAT_12825, PGRAT_14660, PGRAT_18285, PGRAT_30340, PGRAT_31145, PGRAT_31875.
Step 11: (3R)-3-Hydroxyoctanoyl-[acyl-carrier protein] <=> trans-Oct-2-enoyl-[acp]. (3R)-3-Hydroxyoctanoyl-[acyl-carrier protein] <=> trans-Oct-2-enoyl-[acp] + H2O (R04537, EC 4.2.1.59). Catalysed by 3-hydroxyacyl-[acyl-carrier-protein] dehydratase: PGRAT_09110, PGRAT_30095.
Step 12: trans-Oct-2-enoyl-[acp] <=> Octanoyl-[acp]. Octanoyl-[acp] + NAD+ <=> trans-Oct-2-enoyl-[acp] + NADH + H+ (R04958, EC 1.3.1.9). Catalysed by enoyl-[acyl-carrier protein] reductase / trans-2-enoyl-CoA reductase (NAD+): PGRAT_25500.
Step 13: Octanoyl-[acp] + Malonyl-[acyl-carrier protein] => 3-Oxodecanoyl-[acp]. Octanoyl-[acp] + Malonyl-[acyl-carrier protein] <=> 3-Oxodecanoyl-[acp] + CO2 + Acyl-carrier protein (R04960, EC 2.3.1.179). Catalysed by 3-oxoacyl-[acyl-carrier-protein] synthase II: PGRAT_14135, PGRAT_14670.
Step 14: 3-Oxodecanoyl-[acp] <=> (3R)-3-Hydroxydecanoyl-[acyl-carrier protein]. (3R)-3-Hydroxydecanoyl-[acyl-carrier protein] + NADP+ <=> 3-Oxodecanoyl-[acp] + NADPH (R04534, EC 1.1.1.100). Catalysed by 3-oxoacyl-[acyl-carrier protein] reductase: PGRAT_12825, PGRAT_14660, PGRAT_18285, PGRAT_30340, PGRAT_31145, PGRAT_31875.
Step 15: (3R)-3-Hydroxydecanoyl-[acyl-carrier protein] <=> trans-Dec-2-enoyl-[acp]. (3R)-3-Hydroxydecanoyl-[acyl-carrier protein] <=> trans-Dec-2-enoyl-[acp] + H2O (R04535, EC 4.2.1.59). Catalysed by 3-hydroxyacyl-[acyl-carrier-protein] dehydratase: PGRAT_09110, PGRAT_30095.
Step 16: trans-Dec-2-enoyl-[acp] <=> Decanoyl-[acp]. Decanoyl-[acp] + NAD+ <=> trans-Dec-2-enoyl-[acp] + NADH + H+ (R04961, EC 1.3.1.9). Catalysed by enoyl-[acyl-carrier protein] reductase / trans-2-enoyl-CoA reductase (NAD+): PGRAT_25500.
Step 17: Decanoyl-[acp] + Malonyl-[acyl-carrier protein] => 3-Oxododecanoyl-[acp]. Decanoyl-[acp] + Malonyl-[acyl-carrier protein] <=> 3-Oxododecanoyl-[acp] + CO2 + Acyl-carrier protein (R04963, EC 2.3.1.179). Catalysed by 3-oxoacyl-[acyl-carrier-protein] synthase II: PGRAT_14135, PGRAT_14670.
Step 18: 3-Oxododecanoyl-[acp] <=> (3R)-3-Hydroxydodecanoyl-[acyl-carrier protein]. (3R)-3-Hydroxydodecanoyl-[acyl-carrier protein] + NADP+ <=> 3-Oxododecanoyl-[acp] + NADPH + H+ (R04964, EC 1.1.1.100). Catalysed by 3-oxoacyl-[acyl-carrier protein] reductase: PGRAT_12825, PGRAT_14660, PGRAT_18285, PGRAT_30340, PGRAT_31145, PGRAT_31875.
Step 19: (3R)-3-Hydroxydodecanoyl-[acyl-carrier protein] <=> trans-Dodec-2-enoyl-[acp]. (3R)-3-Hydroxydodecanoyl-[acyl-carrier protein] <=> trans-Dodec-2-enoyl-[acp] + H2O (R04965, EC 4.2.1.59). Catalysed by 3-hydroxyacyl-[acyl-carrier-protein] dehydratase: PGRAT_09110, PGRAT_30095.
Step 20: trans-Dodec-2-enoyl-[acp] <=> Dodecanoyl-[acyl-carrier protein]. Dodecanoyl-[acyl-carrier protein] + NAD+ <=> trans-Dodec-2-enoyl-[acp] + NADH + H+ (R04724, EC 1.3.1.9). Catalysed by enoyl-[acyl-carrier protein] reductase / trans-2-enoyl-CoA reductase (NAD+): PGRAT_25500.
Step 21: Dodecanoyl-[acyl-carrier protein] + Malonyl-[acyl-carrier protein] => 3-Oxotetradecanoyl-[acp]. Dodecanoyl-[acyl-carrier protein] + Malonyl-[acyl-carrier protein] <=> 3-Oxotetradecanoyl-[acp] + CO2 + Acyl-carrier protein (R04726, EC 2.3.1.179). Catalysed by 3-oxoacyl-[acyl-carrier-protein] synthase II: PGRAT_14135, PGRAT_14670.
Step 22: 3-Oxotetradecanoyl-[acp] <=> (3R)-3-Hydroxytetradecanoyl-[acyl-carrier protein]. (3R)-3-Hydroxytetradecanoyl-[acyl-carrier protein] + NADP+ <=> 3-Oxotetradecanoyl-[acp] + NADPH + H+ (R04566, EC 1.1.1.100). Catalysed by 3-oxoacyl-[acyl-carrier protein] reductase: PGRAT_12825, PGRAT_14660, PGRAT_18285, PGRAT_30340, PGRAT_31145, PGRAT_31875.
Step 23: (3R)-3-Hydroxytetradecanoyl-[acyl-carrier protein] <=> trans-Tetradec-2-enoyl-[acp]. (3R)-3-Hydroxytetradecanoyl-[acyl-carrier protein] <=> trans-Tetradec-2-enoyl-[acp] + H2O (R04568, EC 4.2.1.59). Catalysed by 3-hydroxyacyl-[acyl-carrier-protein] dehydratase: PGRAT_09110, PGRAT_30095.
Step 24: trans-Tetradec-2-enoyl-[acp] <=> Tetradecanoyl-[acp]. Tetradecanoyl-[acp] + NAD+ <=> trans-Tetradec-2-enoyl-[acp] + NADH + H+ (R04966, EC 1.3.1.9). Catalysed by enoyl-[acyl-carrier protein] reductase / trans-2-enoyl-CoA reductase (NAD+): PGRAT_25500.
Step 25: Tetradecanoyl-[acp] + Malonyl-[acyl-carrier protein] => 3-Oxohexadecanoyl-[acp]. Tetradecanoyl-[acp] + Malonyl-[acyl-carrier protein] <=> 3-Oxohexadecanoyl-[acp] + CO2 + Acyl-carrier protein (R04968, EC 2.3.1.179). Catalysed by 3-oxoacyl-[acyl-carrier-protein] synthase II: PGRAT_14135, PGRAT_14670.
Step 26: 3-Oxohexadecanoyl-[acp] <=> (3R)-3-Hydroxypalmitoyl-[acyl-carrier protein]. (3R)-3-Hydroxypalmitoyl-[acyl-carrier protein] + NADP+ <=> 3-Oxohexadecanoyl-[acp] + NADPH + H+ (R04543, EC 1.1.1.100). Catalysed by 3-oxoacyl-[acyl-carrier protein] reductase: PGRAT_12825, PGRAT_14660, PGRAT_18285, PGRAT_30340, PGRAT_31145, PGRAT_31875.
Step 27: (3R)-3-Hydroxypalmitoyl-[acyl-carrier protein] <=> trans-Hexadec-2-enoyl-[acp]. (3R)-3-Hydroxypalmitoyl-[acyl-carrier protein] <=> trans-Hexadec-2-enoyl-[acp] + H2O (R04544, EC 4.2.1.59). Catalysed by 3-hydroxyacyl-[acyl-carrier-protein] dehydratase: PGRAT_09110, PGRAT_30095.
Step 28: trans-Hexadec-2-enoyl-[acp] <=> Hexadecanoyl-[acp]. Hexadecanoyl-[acp] + NAD+ <=> trans-Hexadec-2-enoyl-[acp] + NADH + H+ (R04969, EC 1.3.1.9). Catalysed by enoyl-[acyl-carrier protein] reductase / trans-2-enoyl-CoA reductase (NAD+): PGRAT_25500.

[Fatty acid biosynthesis, initiation (module M00082, complete in this genome)]
Step 1: Acetyl-CoA <=> Malonyl-CoA. ATP + Acetyl-CoA + HCO3- <=> ADP + Orthophosphate + Malonyl-CoA (R00742, EC 6.4.1.2). Catalysed by acetyl-CoA carboxylase, biotin carboxylase subunit: PGRAT_21785; acetyl-CoA carboxylase carboxyl transferase subunit alpha: PGRAT_10780; acetyl-CoA carboxylase carboxyl transferase subunit beta: PGRAT_10775; acetyl-CoA carboxylase biotin carboxyl carrier protein: PGRAT_21790.
Step 2: Malonyl-CoA => Malonyl-[acyl-carrier protein]. Malonyl-CoA + Acyl-carrier protein <=> CoA + Malonyl-[acyl-carrier protein] (R01626, EC 2.3.1.39). Catalysed by [acyl-carrier-protein] S-malonyltransferase: PGRAT_03640, PGRAT_08195, PGRAT_14655.
Step 3: From the substrate of step 1: Acetyl-CoA => Acetyl-[acyl-carrier protein]. Reaction R01624. No gene is listed for this step.
Step 4: Acetyl-[acyl-carrier protein] + Malonyl-[acyl-carrier protein] => Acetoacetyl-[acp]. Reaction R04355 (PGRAT_14135, PGRAT_14670), as in step 1 of module M00083.
Alternative to steps 3-4: Acetyl-CoA + Malonyl-[acyl-carrier protein] => Acetoacetyl-[acp]. Acetyl-CoA + Malonyl-[acyl-carrier protein] <=> Acetoacetyl-[acp] + CoA + CO2 (R10707, EC 2.3.1.180). Catalysed by 3-oxoacyl-[acyl-carrier-protein] synthase III: PGRAT_12625, PGRAT_14650, PGRAT_21070, PGRAT_27290.

[Further reactions]
Acyl-[acyl-carrier protein] + Malonyl-[acyl-carrier protein] => 3-Oxoacyl-[acyl-carrier protein]. Acyl-[acyl-carrier protein] + Malonyl-[acyl-carrier protein] <=> 3-Oxoacyl-[acyl-carrier protein] + CO2 + Acyl-carrier protein (R02768, EC 2.3.1.179). Catalysed by 3-oxoacyl-[acyl-carrier-protein] synthase II: PGRAT_14135, PGRAT_14670.
3-Oxoacyl-[acyl-carrier protein] <=> (3R)-3-Hydroxyacyl-[acyl-carrier protein]. (3R)-3-Hydroxyacyl-[acyl-carrier protein] + NADP+ <=> 3-Oxoacyl-[acyl-carrier protein] + NADPH + H+ (R02767, EC 1.1.1.100). Catalysed by 3-oxoacyl-[acyl-carrier protein] reductase: PGRAT_12825, PGRAT_14660, PGRAT_18285, PGRAT_30340, PGRAT_31145, PGRAT_31875.
(3R)-3-Hydroxyacyl-[acyl-carrier protein] <=> trans-2,3-Dehydroacyl-[acyl-carrier protein]. (3R)-3-Hydroxyacyl-[acyl-carrier protein] <=> trans-2,3-Dehydroacyl-[acyl-carrier protein] + H2O (R10208, EC 4.2.1.59). Catalysed by 3-hydroxyacyl-[acyl-carrier-protein] dehydratase: PGRAT_09110, PGRAT_30095.
trans-2,3-Dehydroacyl-[acyl-carrier protein] <=> Acyl-[acyl-carrier protein]. Acyl-[acyl-carrier protein] + NAD+ <=> trans-2,3-Dehydroacyl-[acyl-carrier protein] + NADH + H+ (R01403, EC 1.3.1.9). Catalysed by enoyl-[acyl-carrier protein] reductase / trans-2-enoyl-CoA reductase (NAD+): PGRAT_25500.
Hexadecanoyl-[acp] + Malonyl-[acyl-carrier protein] => 3-Oxostearoyl-[acp]. Hexadecanoyl-[acp] + Malonyl-[acyl-carrier protein] <=> 3-Oxostearoyl-[acp] + Acyl-carrier protein + CO2 (R07762, EC 2.3.1.179). Catalysed by 3-oxoacyl-[acyl-carrier-protein] synthase II: PGRAT_14135, PGRAT_14670.
3-Oxostearoyl-[acp] <=> (3R)-3-Hydroxyoctadecanoyl-[acyl-carrier protein]. 3-Oxostearoyl-[acp] + NADPH + H+ <=> (3R)-3-Hydroxyoctadecanoyl-[acyl-carrier protein] + NADP+ (R07763, EC 1.1.1.100). Catalysed by 3-oxoacyl-[acyl-carrier protein] reductase: PGRAT_12825, PGRAT_14660, PGRAT_18285, PGRAT_30340, PGRAT_31145, PGRAT_31875.
(3R)-3-Hydroxyoctadecanoyl-[acyl-carrier protein] <=> (2E)-Octadecenoyl-[acp]. (3R)-3-Hydroxyoctadecanoyl-[acyl-carrier protein] <=> (2E)-Octadecenoyl-[acp] + H2O (R07764, EC 2.3.1.-, 4.2.1.-). Catalysed by 3-hydroxyacyl-[acyl-carrier-protein] dehydratase: PGRAT_09110, PGRAT_30095.

[Other genes on the map]
PGRAT_11450: hypothetical protein [K02078]
PGRAT_14665: acyl carrier protein [K02078]

[Modules complete in this genome]
Fatty acid biosynthesis, initiation (M00082)
Fatty acid biosynthesis, elongation (M00083)
